L-serine biosynthesis in Salmonella enterica subsp. enterica serovar Typhimurium str. SL1344

Class: Amino-acid biosynthesis. Proteins placed by automatic annotation (unreviewed entries).

Sub-pathway: L-serine from 3-phospho-D-glycerate
Step 1 of 3: phosphoglycerate dehydrogenase (EC 1.1.1.95); 2-oxoglutarate reductase (EC 1.1.1.399). Genes: serA (SL1344_3038, A0A0H3NFT5)
  (2R)-3-phosphoglycerate + NAD(+) = 3-phosphooxypyruvate + NADH + H(+) [RHEA:12641]
  (R)-2-hydroxyglutarate + NAD(+) = 2-oxoglutarate + NADH + H(+) [RHEA:49612]
Step 2 of 3: phosphoserine transaminase (EC 2.6.1.52). Genes: serC (SL1344_0914, A0A0H3NJP4)
  O-phospho-L-serine + 2-oxoglutarate = 3-phosphooxypyruvate + L-glutamate [RHEA:14329]
  4-(phosphooxy)-L-threonine + 2-oxoglutarate = (R)-3-hydroxy-2-oxo-4-phosphooxybutanoate + L-glutamate [RHEA:16573]
Step 3 of 3: phosphoserine phosphatase (EC 3.1.3.3). Genes: serB (SL1344_4505, A0A0H3NJB3), SL1344_2174 (A0A0H3NJE7)
  O-phospho-L-serine + H2O = L-serine + phosphate [RHEA:21208]
  O-phospho-D-serine + H2O = D-serine + phosphate [RHEA:24873]
